Pathway: Natural killer cell mediated cytotoxicity - Rhinolophus ferrumequinum (greater horseshoe bat)
KEGG pathway rfq04650
Organism: Rhinolophus ferrumequinum (greater horseshoe bat) (Eukaryotes > Animals > Mammals > Chiroptera)
Projected from a reference pathway through KEGG orthologs, so not all of it need apply to this organism.
Class: Organismal Systems > Immune system

Interactions and regulation (reference wiring, genes placed by orthology):
  Key: -> activation, -| inhibition, => induced expression, =| repressed expression, --- binding, -+- dissociation, ..> indirect effect, -/- lost interaction, ... state change.
  the complex of KLRD1/117028760 [KLRD1]/117029103 [KLRD1] + 117028671 [KLRC1] group (117028671 [KLRC1], 117028727 [KLRC1], 117028762 [KLRC1], 117028922 [KLRC1]) -> PTPN6; PTPN11/117026506 [PTPN11]
  PTPN11/117026506 [PTPN11] -| VAV3/VAV2/VAV1; LCP2; LAT/LAT2 (dephosphorylation)
  LCP2 -> GRB2
  GRB2 -> SOS2/SOS1
  SOS2/SOS1 -> HRAS group (HRAS, KRAS, NRAS, 117013636 [HRAS])
  HRAS group -> BRAF/RAF1/ARAF
  BRAF/RAF1/ARAF -> MAP2K1/MAP2K2 (phosphorylation)
  MAP2K1/MAP2K2 -> MAPK1 (phosphorylation)
  MAPK1 ..> TNF; CSF2; IFNG
  IFNG -> IFNGR1/IFNGR2; IFNAR1 group (IFNAR1, IFNAR2, IFNGR1, IFNGR2)
  IFNGR1/IFNGR2 ..> FAS
  IFNAR1 group ..> TNFSF10
  TNFSF10 -> TNFRSF10B/117038099 [TNFRSF10A_B]
  VAV3/VAV2/VAV1 -> RAC1/RAC2/RAC3
  RAC1/RAC2/RAC3 -> PAK1
  PAK1 -> MAP2K1/MAP2K2 (phosphorylation)
  LAT/LAT2 -> GRB2
  PTPN6 -| VAV3/VAV2/VAV1; LCP2; LAT/LAT2 (dephosphorylation)
  ICAM1/ICAM2 -> the complex of ITGAL + ITGB2
  ICAM1/ICAM2 -> the complex of ITGB2 + ITGAL
  the complex of ITGB2 + ITGAL -> PTK2B; VAV3/VAV2/VAV1
  PTK2B -> RAC1/RAC2/RAC3
  LCK -> TYROBP (phosphorylation)
  TYROBP -> 117019310 [ZAP70]; SYK
  TYROBP --- KLRD1/117028760 [KLRD1]/117029103 [KLRD1]; NCR2
  SYK -> PIK3CD group (PIK3CD, PIK3CA, PIK3CB, PIK3R1, PIK3R3, PIK3R2); SHC1 group (SHC1, SHC2, SHC3, SHC4)
  SYK -> LCP2; LAT/LAT2; LAT (phosphorylation)
  SHC1 group -> GRB2
  PIK3CD group -> RAC1/RAC2/RAC3
  LAT -> GRB2; PLCG1/PLCG2
  117019310 [ZAP70] -> PIK3CD group; SHC1 group
  117019310 [ZAP70] -> LCP2; LAT/LAT2; LAT (phosphorylation)
  SH3BP2 --- VAV3/VAV2/VAV1; PLCG1/PLCG2
  PLCG1/PLCG2 -> VAV3/VAV2/VAV1
  117024085 [IGH] -> FCGR3A
  FYN -> TYROBP; FCER1G; CD247 (phosphorylation)
  CD247 -> 117019310 [ZAP70]; SYK
  CD247 --- NCR1; FCGR3A; NCR3
  FCER1G -> 117019310 [ZAP70]; SYK
  FCER1G --- NCR1; FCGR3A; NCR3
  RAET1E -> KLRK1
  117018560 [MIC] -> KLRK1
  117020706 [ULBP] -> KLRK1
  CD48 -> CD244
  CD244 -> SH2D1B; SH2D1A; LAT
  SH2D1A -> FYN
  FYN -> CD244 (phosphorylation)
  HCST -> PLCG1/PLCG2; PIK3CD group; GRB2
  HCST --- KLRK1
  PPP3CA group (PPP3CA, PPP3CB, PPP3CC, PPP3R2, PPP3R1) -> NFATC2/NFATC1 (dephosphorylation)
  NFATC2/NFATC1 ..> TNF; CSF2
  IFNG group (IFNG, IFNB1, 117032089 [IFNA], 117032090 [IFNA]) -> IFNAR1 group
  FASLG -> FAS
  117022812 [GZMB]/117022813 [GZMB] -> CASP3; BID

Genes:
  PIK3CD (117027443): phosphatidylinositol 4,5-bisphosphate 3-kinase catalytic subunit delta isoform isoform X1 [K00922; EC 2.7.1.153]
  PIK3CA (117035064): phosphatidylinositol 4,5-bisphosphate 3-kinase catalytic subunit alpha isoform [K00922; EC 2.7.1.153]
  PIK3CB (117037029): phosphatidylinositol 4,5-bisphosphate 3-kinase catalytic subunit beta isoform [K00922; EC 2.7.1.153]
  PLCG1 (117015909): 1-phosphatidylinositol 4,5-bisphosphate phosphodiesterase gamma-1 isoform X1 [K01116; EC 3.1.4.11]
  117022812: granzyme B-like [K01353; EC 3.4.21.79]
  117022813: mast cell protease 1A-like [K01353; EC 3.4.21.79]
  CASP3 (117021507): caspase-3 isoform X1 [K02187; EC 3.4.22.56]
  PIK3R1 (117024531): phosphatidylinositol 3-kinase regulatory subunit alpha isoform X1 [K02649]
  PIK3R3 (117027160): phosphoinositide-3-kinase regulatory subunit alpha/beta/delta [K02649]
  PIK3R2 (117038261): phosphatidylinositol 3-kinase regulatory subunit beta isoform X1 [K02649]
  PRKCA (117012818): protein kinase C alpha type isoform X1 [K02677; EC 2.7.11.13]
  117013636: GTPase HRas-like [K02833]
  HRAS (117029835): LOW QUALITY PROTEIN: GTPase HRas [K02833]
  SOS2 (117022939): son of sevenless homolog 2 isoform X1 [K03099]
  SOS1 (117032869): son of sevenless homolog 1 isoform X1 [K03099]
  TNF (117020338): tumor necrosis factor [K03156]
  PPP3CA (117022051): serine/threonine-protein phosphatase 2B catalytic subunit alpha isoform isoform X1 [K04348; EC 3.1.3.16]
  PPP3CB (117035970): LOW QUALITY PROTEIN: serine/threonine-protein phosphatase 2B catalytic subunit beta isoform [K04348; EC 3.1.3.16]
  PPP3CC (117037738): serine/threonine-protein phosphatase 2B catalytic subunit gamma isoform isoform X1 [K04348; EC 3.1.3.16]
  GRB2 (117013296): growth factor receptor-bound protein 2 [K04364]
  BRAF (117018062): serine/threonine-protein kinase B-raf isoform X1 [K04365; EC 2.7.11.1]
  RAF1 (117037259): RAF proto-oncogene serine/threonine-protein kinase isoform X1 [K04366; EC 2.7.11.1]
  MAP2K1 (117022968): dual specificity mitogen-activated protein kinase kinase 1 [K04368; EC 2.7.12.2]
  MAP2K2 (117037633): dual specificity mitogen-activated protein kinase kinase 2 [K04369; EC 2.7.12.2]
  MAPK1 (117017296): mitogen-activated protein kinase 1 [K04371; EC 2.7.11.24]
  FASLG (117014309): tumor necrosis factor ligand superfamily member 6 [K04389]
  FAS (117035725): tumor necrosis factor receptor superfamily member 6 isoform X1 [K04390]
  RAC1 (117016447): ras-related C3 botulinum toxin substrate 1 [K04392]
  PAK1 (117031245): serine/threonine-protein kinase PAK 1 isoform X1 [K04409; EC 2.7.11.1]
  NFATC1 (117011750): nuclear factor of activated T-cells, cytoplasmic 1 isoform X1 [K04446]
  IFNG (117029185): interferon gamma [K04687]
  TNFSF10 (117012422): tumor necrosis factor ligand superfamily member 10 [K04721]
  TNFRSF10B (117038097): tumor necrosis factor receptor superfamily member 10B-like [K04722]
  117038099: tumor necrosis factor receptor superfamily member 10A-like isoform X1 [K04722]
  BID (117028334): BH3-interacting domain death agonist [K04726]
  IFNAR1 (117035219): interferon alpha/beta receptor 1 isoform X1 [K05130]
  IFNAR2 (117036856): interferon alpha/beta receptor 2 [K05131]
  IFNGR1 (117020615): interferon gamma receptor 1 [K05132]
  IFNGR2 (117036042): interferon gamma receptor 2 [K05133]
  117032089: interferon alpha-4-like [K05414]
  117032090: interferon alpha-4-like [K05414]
  IFNB1 (117032413): interferon beta [K05415]
  CSF2 (117017067): granulocyte-macrophage colony-stimulating factor [K05427]
  PTPN6 (117028744): LOW QUALITY PROTEIN: tyrosine-protein phosphatase non-receptor type 6 [K05697; EC 3.1.3.48]
  FYN (117020052): tyrosine-protein kinase Fyn isoform X1 [K05703; EC 2.7.10.2]
  ITGAL (117019780): integrin alpha-L isoform X1 [K05718]
  VAV3 (117014800): guanine nucleotide exchange factor VAV3 isoform X1 [K05730]
  VAV2 (117031882): guanine nucleotide exchange factor VAV2 isoform X1 [K05730]
  VAV1 (117038345): proto-oncogene vav [K05730]
  SYK (117031968): tyrosine-protein kinase SYK [K05855; EC 2.7.10.2]
  LCK (117027840): tyrosine-protein kinase Lck [K05856; EC 2.7.10.2]
  PLCG2 (117034806): 1-phosphatidylinositol 4,5-bisphosphate phosphodiesterase gamma-2 [K05859; EC 3.1.4.11]
  PTK2B (117037602): protein-tyrosine kinase 2-beta isoform X1 [K05871; EC 2.7.10.2]
  PPP3R2 (117032505): calcineurin subunit B type 2 [K06268]
  PPP3R1 (117033213): calcineurin subunit B type 1 isoform X1 [K06268]
  SHC1 (117014851): SHC-transforming protein 1 isoform X1 [K06279]
  CD247 (117014428): T-cell surface glycoprotein CD3 zeta chain isoform X1 [K06453]
  FCGR3A (117014648): low affinity immunoglobulin gamma Fc region receptor III-A [K06463]
  ITGB2 (117036801): integrin beta-2 [K06464]
  CD48 (117015124): CD48 antigen isoform X1 [K06479]
  ICAM1 (117038369): intercellular adhesion molecule 1 isoform X1 [K06490]
  117028760: natural killer cells antigen CD94-like [K06516]
  KLRD1 (117029082): natural killer cells antigen CD94 [K06516]
  117029103: natural killer cells antigen CD94-like [K06516]
  ICAM2 (117013728): intercellular adhesion molecule 2 isoform X1 [K06523]
  117028671: NKG2-A/NKG2-B type II integral membrane protein-like [K06541]
  117028727: NKG2-A/NKG2-B type II integral membrane protein-like [K06541]
  117028762: NKG2-A/NKG2-B type II integral membrane protein-like [K06541]
  117028922: NKG2-A/NKG2-B type II integral membrane protein-like [K06541]
  CD244 (117014947): natural killer cell receptor 2B4 isoform X1 [K06582]
  KLRK1 (117029055): NKG2-D type II integral membrane protein isoform X1 [K06728]
  NCR1 (117034878): natural cytotoxicity triggering receptor 1 isoform X1 [K06741]
  NCR2 (117018894): LOW QUALITY PROTEIN: natural cytotoxicity triggering receptor 2 [K06742]
  NCR3 (117020514): natural cytotoxicity triggering receptor 3 [K06743]
  117024085: immunoglobulin heavy chain [K06856]
  PTPN11 (117017450): tyrosine-protein phosphatase non-receptor type 11 isoform X1 [K07293; EC 3.1.3.48]
  117026506: tyrosine-protein phosphatase non-receptor type 11-like [K07293; EC 3.1.3.48]
  117019310: tyrosine-protein kinase ZAP-70 isoform X1 [K07360; EC 2.7.10.2]
  LCP2 (117016883): lymphocyte cytosolic protein 2 [K07361]
  LAT (117019393): linker for activation of T-cells family member 1 isoform X1 [K07362]
  PRF1 (117035789): perforin-1 isoform X1 [K07818]
  KRAS (117028978): GTPase KRas isoform X1 [K07827]
  NRAS (117014672): GTPase NRas [K07828]
  RAC2 (117029121): ras-related C3 botulinum toxin substrate 2 [K07860]
  RAC3 (117012711): ras-related C3 botulinum toxin substrate 3 isoform X1 [K07861]
  FCER1G (117014334): high affinity immunoglobulin epsilon receptor subunit gamma [K07983]
  SH3BP2 (117022530): SH3-domain binding protein 2 [K07984]
  117018560: MHC class I-related protein [K07985]
  117020706: UL16-binding protein 1-like [K07986]
  RAET1E (117020520): retinoic acid early transcript 1 [K07987]
  HCST (117034997): hematopoietic cell signal transducer [K07988]
  SH2D1B (117014379): SH2 domain-containing protein 1B [K07989]
  SH2D1A (117025828): SH2 domain-containing protein 1A [K07990]
  TYROBP (117034989): TYRO protein tyrosine kinase-binding protein isoform X1 [K07992]
  ARAF (117022263): serine/threonine-protein kinase A-Raf [K08845; EC 2.7.11.1]
  NFATC2 (117016044): nuclear factor of activated T-cells, cytoplasmic 2 isoform X1 [K17332]
  SHC2 (117037962): SHC-transforming protein 2 isoform X1 [K17447]
  SHC3 (117031898): SHC-transforming protein 3 [K17448]
  SHC4 (117023566): SHC-transforming protein 4 isoform X1 [K17449]
  PRKCB (117019414): protein kinase C beta type isoform X1 [K19662; EC 2.7.11.13]
  PRKCG (117035150): protein kinase C gamma type [K19663; EC 2.7.11.13]
  LAT2 (117024427): linker for activation of T-cells family member 2 [K26356]
